# Propanoate metabolism - Puccinia triticina (wheat leaf rust)
KEGG pathway ptrc00640
Organism: Puccinia triticina (wheat leaf rust) (Eukaryotes > Fungi > Basidiomycetes > Pucciniomycetes)
Genes are placed on KEGG's reference pathway by orthology. The organism may not use every step.
Class: Metabolism > Carbohydrate metabolism

Malonate semialdehyde pathway, propanoyl-CoA => acetyl-CoA (module M00013, complete in this genome)
Step 1: Propanoyl-CoA <=> Propenoyl-CoA. Propanoyl-CoA + Oxygen <=> Propenoyl-CoA + Hydrogen peroxide (R12356, EC 1.3.3.6). Catalysed by acyl-CoA oxidase: PtA15_1A532, PtA15_8A272.
Step 2: Propenoyl-CoA <=> 3-Hydroxypropionyl-CoA. 3-Hydroxypropionyl-CoA <=> Propenoyl-CoA + H2O (R03045, EC 4.2.1.17, 4.2.1.-). Catalysed by enoyl-CoA hydratase: PtA15_7A633; multifunctional beta-oxidation protein: PtA15_5A303.
Step 3: 3-Hydroxypropionyl-CoA => 3-Hydroxypropanoate. 3-Hydroxypropanoate + CoA <=> 3-Hydroxypropionyl-CoA + H2O (R03158, EC 3.1.2.4). Catalysed by 3-hydroxyisobutyryl-CoA hydrolase: PtA15_11A187.
Step 4: 3-Hydroxypropanoate <=> 3-Oxopropanoate. 3-Hydroxypropanoate + NAD+ <=> 3-Oxopropanoate + NADH + H+ (R01608, EC 1.1.1.59). Catalysed by 3-hydroxyisobutyrate/3-hydroxypropionate dehydrogenase: PtA15_9A663.
Step 5: 3-Oxopropanoate => Acetyl-CoA. 3-Oxopropanoate + CoA + NAD+ <=> Acetyl-CoA + CO2 + NADH + H+ (R00705, EC 1.2.1.18, 1.2.1.27). Catalysed by malonate-semialdehyde dehydrogenase (acetylating) / methylmalonate-semialdehyde dehydrogenase: PtA15_3A210. Alternatively: 3-Oxopropanoate + CoA + NADP+ <=> Acetyl-CoA + CO2 + NADPH + H+ (R00706, EC 1.2.1.18). Catalysed by malonate-semialdehyde dehydrogenase (acetylating) / methylmalonate-semialdehyde dehydrogenase: PtA15_3A210.

Further reactions
* Oxaloacetate + Propanoyl-CoA <=> 2-Methylcitrate. 2-Methylcitrate + CoA <=> Propanoyl-CoA + Oxaloacetate + H2O (R00931, EC 2.3.3.5). Catalysed by 2-methylcitrate synthase: PtA15_9A8.
* 2-Methylcitrate => (Z)-But-2-ene-1,2,3-tricarboxylate. 2-Methylcitrate <=> (Z)-But-2-ene-1,2,3-tricarboxylate + H2O (R04424, EC 4.2.1.79). Catalysed by 2-methylcitrate dehydratase: PtA15_12A456.
* (2S,3R)-3-Hydroxybutane-1,2,3-tricarboxylate <=> Succinate. (2S,3R)-3-Hydroxybutane-1,2,3-tricarboxylate <=> Pyruvate + Succinate (R00409, EC 4.1.3.30). Catalysed by isocitrate/methylisocitrate lyase: PtA15_11A360, PtA15_3A447, PtA15_3A618.
* Propanoyl-CoA <=> Propionyladenylate. Propionyladenylate + CoA <=> AMP + Propanoyl-CoA (R00926, EC 6.2.1.1). Catalysed by acetyl-CoA synthetase: PtA15_17A305.
* Propionyladenylate <=> Propanoate. ATP + Propanoate <=> Diphosphate + Propionyladenylate (R01354, EC 6.2.1.1). Catalysed by acetyl-CoA synthetase: PtA15_17A305.
* Thiamin diphosphate + 2-Oxobutanoate => 2-(alpha-Hydroxypropyl)thiamine diphosphate. 2-Oxobutanoate + Thiamin diphosphate <=> 2-(alpha-Hydroxypropyl)thiamine diphosphate + CO2 (R10996, EC 1.2.4.4). Catalysed by 2-oxoisovalerate dehydrogenase E1 component subunit alpha: PtA15_2A403; 2-oxoisovalerate dehydrogenase E1 component subunit beta: PtA15_7A117.
* 2-(alpha-Hydroxypropyl)thiamine diphosphate + Enzyme N6-(lipoyl)lysine <=> Enzyme N6-(S-propyldihydrolipoyl)lysine + Thiamin diphosphate (R10997, EC 1.2.4.4). Catalysed by 2-oxoisovalerate dehydrogenase E1 component subunit alpha: PtA15_2A403; 2-oxoisovalerate dehydrogenase E1 component subunit beta: PtA15_7A117.
* Enzyme N6-(S-propyldihydrolipoyl)lysine => Enzyme N6-(dihydrolipoyl)lysine + Propanoyl-CoA. Propanoyl-CoA + Enzyme N6-(dihydrolipoyl)lysine <=> CoA + Enzyme N6-(S-propyldihydrolipoyl)lysine (R10998, EC 2.3.1.168). Catalysed by 2-oxoisovalerate dehydrogenase E2 component (dihydrolipoyl transacylase): PtA15_13A380.
* Enzyme N6-(dihydrolipoyl)lysine => Enzyme N6-(lipoyl)lysine. Enzyme N6-(dihydrolipoyl)lysine + NAD+ <=> Enzyme N6-(lipoyl)lysine + NADH + H+ (R07618, EC 1.8.1.4). Catalysed by dihydrolipoyl dehydrogenase: PtA15_14A428.
* beta-Alanine <=> 3-Oxopropanoate. beta-Alanine + 2-Oxoglutarate <=> 3-Oxopropanoate + L-Glutamate (R00908, EC 2.6.1.19). Catalysed by 4-aminobutyrate aminotransferase / (S)-3-amino-2-methylpropionate transaminase: PtA15_11A87.
* Acetyl-CoA => Malonyl-CoA. ATP + Acetyl-CoA + HCO3- <=> ADP + Orthophosphate + Malonyl-CoA (R00742, EC 6.4.1.2). Catalysed by acetyl-CoA carboxylase / biotin carboxylase 1: PtA15_14A52, PtA15_6A70.
* (S)-Methylmalonate semialdehyde => Propanoyl-CoA. (S)-Methylmalonate semialdehyde + CoA + NAD+ <=> Propanoyl-CoA + CO2 + NADH + H+ (R00935, EC 1.2.1.27). Catalysed by malonate-semialdehyde dehydrogenase (acetylating) / methylmalonate-semialdehyde dehydrogenase: PtA15_3A210.
* Succinate <=> Succinyl-CoA. GTP + Succinate + CoA <=> GDP + Orthophosphate + Succinyl-CoA (R00432, EC 6.2.1.4). Catalysed by succinyl-CoA synthetase alpha subunit: PtA15_1A334; succinyl-CoA synthetase beta subunit: PtA15_5A533.

Modules complete in this genome
* Malonate semialdehyde pathway, propanoyl-CoA => acetyl-CoA (M00013)
